DNA replication in Aureimonas fodinaquatilis

Class: Genetic information processing. Proteins placed by automatic annotation (unreviewed entries).

Member: ribonucleoside-diphosphate reductase (EC 1.17.4.1). Genes: FPY71_00710 (A0A5B0E1S7), FPY71_00705 (A0A5B0E2N9)
  a 2'-deoxyribonucleoside 5'-diphosphate + [thioredoxin]-disulfide + H2O = a ribonucleoside 5'-diphosphate + [thioredoxin]-dithiol [RHEA:23252]
